# Cell cycle organisation > cytokinesis > cell-plate formation > SNARE cell-plate vesicle fusion complex

Organism: Physcomitrium patens
Source: MapMan bin assignment (PLAZA 5.0)

Cell cycle organisation > cytokinesis > cell-plate formation > SNARE cell-plate vesicle fusion complex > Qa-SNARE component KNOLLE (2):
- LOC112285442 (syntaxin-124)
- LOC112294480 (syntaxin-124)

Cell cycle organisation > cytokinesis > cell-plate formation > SNARE cell-plate vesicle fusion complex > Qc-SNARE component SYP71 (2):
LOC112294260, Pp3c6_23290

Cell cycle organisation > cytokinesis > cell-plate formation > SNARE cell-plate vesicle fusion complex > R-SNARE component VAMP721/VAMP722 (5):
LOC112291720, LOC112290001, LOC112295505, LOC112281458, LOC112294852

Identifier: 13.4.2.3
Parent bin: Cell cycle organisation > cytokinesis > cell-plate formation
Child terms with annotated genes: Cell cycle organisation > cytokinesis > cell-plate formation > SNARE cell-plate vesicle fusion complex > Qa-SNARE component KNOLLE (2); Cell cycle organisation > cytokinesis > cell-plate formation > SNARE cell-plate vesicle fusion complex > Qc-SNARE component SYP71 (2); Cell cycle organisation > cytokinesis > cell-plate formation > SNARE cell-plate vesicle fusion complex > R-SNARE component VAMP721/VAMP722 (5)
